phosphatidylcholine biosynthesis II

Organism: Rosa multiflora
Source: RmultifloraCyc enzyme list, placed on PMN pathways by enzyme name (computationally predicted pathway/genome database)

Identifier: PWY4FS-2
Pathway class: Phosphatidylcholine Biosynthesis
Evidence in the reference record: experimental
References: PMID 11115895, 16666464, 16666397, 7998981

Summary (from the reference record of this pathway):
Phosphatidylcholine is one of the major constituents of membrane phospholipids (see superpathway of phospholipid biosynthesis II (plants)). The phosphatidylcholine biosynthetic pathways vary among different organisms. There are at least four alternative routes have been reported in plants. Two additional routes were reported in animals[PMID 438165] and bacteria[PMID 10858449]. 1) The Kennedy pathway (phosphatidylcholine biosynthesis I) depends on choline kinase and on the availability of choline. 2) The second pathway (depicted here) depends on three consecutive N-methylation steps that are carried out on phospho-bases, phosphoethanolamine, phospho-N-methylethanolamine, and phospho-N-dimethylethanolamine. 3) The third pathway (phosphatidylcholine biosynthesis III) depends on an initial N-methylation with phospho-base phosphoethanolamine, and followed by two downstream N-methylations on phosphatidyl-bases, phosphatidyl-N-methylethanolamine and phosphatidyl-N-dimethylethanolamine. In plants, phosphatidyl-N-methylethanolamine is believed to be derived from CDP-methylethanolamine, whereas in animals, it is a direct methylation product from phosphatidylethanolamine[PMID 438165]. 4) The forth pathway (phosphatidylcholine biosynthesis IV) depends on two N-methylations with phospho-base phosphoethanolamine and phospho-N-methylethanolamine, followed by a downstream N-methylation on phosphatidyl-base phosphatidyl-N-dimethylethanolamine. Radio tracer experiments with crude cell extracts suggested such a pathway in Lemna and carrot[PMID 16666464], but not in soybean. An Arabidopsis gene (AtNMT1) was isolated through functional complementation of a yeast mutant deficient in phosphatidylcholine. Assay of the AtNMT1 recombinant enzyme indicated that it catalyzes three sequential methylations of phosphoethanolamine to form phosphocholine[PMID 11115895].

Reactions in order:
1. S-adenosyl-L-methionine + O-phosphoethanolamine => H+ + S-adenosyl-L-homocysteine + N-methylethanolamine phosphate (EC 2.1.1.103; 2.1.1.103-RXN)
   enzyme: phosphoethanolamine N-methyltransferase, encoded by RMU_SC0023299.1_G000001, RMU_SC0023300.1_G000001, RMU_SC0001208.1_G000086, RMU_SC0007724.1_G000003, RMU_SC0008931.1_G000001, RMU_SC0003877.1_G000004, RMU_SC0010235.1_G000004, RMU_SSC0000282.1_G000015
2. S-adenosyl-L-methionine + N-methylethanolamine phosphate => H+ + N-dimethylethanolamine phosphate + S-adenosyl-L-homocysteine (EC 2.1.1.103; RXN-5642)
   no enzyme is linked to this step in the database
3. S-adenosyl-L-methionine + N-dimethylethanolamine phosphate => H+ + phosphocholine + S-adenosyl-L-homocysteine (EC 2.1.1.103; RXN-5643)
   no enzyme is linked to this step in the database
4. H+ + phosphocholine + CTP => CDP-choline + diphosphate (EC 2.7.7.15; 2.7.7.15-RXN)
   enzyme: CTP:phosphocholine cytidylyltransferase, encoded by RMU_SC0007649.1_G000014, RMU_SC0002712.1_G000014
5. a 1,2-diacyl-sn-glycerol + CDP-choline => a phosphatidylcholine + CMP + H+ (EC 2.7.8.2; RXN-5781)
   enzyme: diacylglycerol cholinephosphotransferase, encoded by RMU_SC0016627.1_G000001, RMU_SC0007889.1_G000002, RMU_SC0003130.1_G000021, RMU_SC0003835.1_G000021, RMU_SSC0000187.1_G000016

Genes (15): RMU_SC0023299.1_G000001, RMU_SC0023300.1_G000001, RMU_SC0001208.1_G000086, RMU_SC0007724.1_G000003, RMU_SC0008931.1_G000001, RMU_SC0003877.1_G000004, RMU_SC0010235.1_G000004, RMU_SSC0000282.1_G000015, RMU_SC0007649.1_G000014, RMU_SC0002712.1_G000014, RMU_SC0016627.1_G000001, RMU_SC0007889.1_G000002, RMU_SC0003130.1_G000021, RMU_SC0003835.1_G000021, RMU_SSC0000187.1_G000016
